Menaquinone biosynthesis in Phaeovulum vinaykumarii

Class: Quinol/quinone metabolism. Proteins placed by automatic annotation (unreviewed entries).

Sub-pathway: menaquinol from 1,4-dihydroxy-2-naphthoate
Step 2 of 2: demethylmenaquinone methyltransferase (EC 2.1.1.163); 2-methoxy-6-polyprenyl-1,4-benzoquinol methylase (EC 2.1.1.201). Genes: ubiE (SAMN05421795_10682, A0A1N7M931)
  a 2-demethylmenaquinol + S-adenosyl-L-methionine = a menaquinol + S-adenosyl-L-homocysteine + H(+) [RHEA:42640]
  a 2-methoxy-6-(all-trans-polyprenyl)benzene-1,4-diol + S-adenosyl-L-methionine = a 5-methoxy-2-methyl-3-(all-trans-polyprenyl)benzene-1,4-diol + S-adenosyl-L-homocysteine + H(+) [RHEA:28286]
